Clusters of the STRING functional association network
Organism: Escherichia coli IAI1
Each line gives the genes, then the name.

talB, gcd, gapC, pykF, pps, pfkB, gapA, pykA, fbaB, talA, tktB, eno, fbaA, pgk, yggF, pck, pfkA, tpiA, glpX, ppc, pgi, fbp -> Mixed, incl. Glycolysis, and Gluconeogenesis
gcd, gapC, pykF, pps, gapA, pykA, eno, fbaA, pgk, pck, tpiA, ppc -> Glycolysis, and Phosphoenolpyruvate carboxykinase activity
pykF, pps, pykA, eno, pck, ppc -> Pyruvate kinase, and Phosphoenolpyruvate carboxykinase activity
gapC, gapA, fbaA, pgk, tpiA -> glyceraldehyde-3-phosphate dehydrogenase (NAD+) (phosphorylating) activity, and Glycolysis
talB, pfkB, fbaB, talA, tktB, pfkA, pgi, fbp -> Transaldolase activity, and Pentose phosphate pathway
pgl, zwf, gnd, rpiA, tktA, rpe, CAR01066.1 -> Pentose-phosphate shunt
ykgE, ykgF, ykgG, ydiH, ydiJ, yghK, glcB, glcG, glcF, glcE, glcD, glcC, CAR00571.1, lldP, lldR, lldD, aceB, aceA, CAR00986.1, aceK, iclR -> Mixed, incl. Lactate metabolic process, and Glyoxylate cycle
yghK, glcB, glcG, glcF, glcE, glcD, glcC, aceB, aceA, CAR00986.1, aceK, iclR -> Mixed, incl. Glyoxylate cycle, and Glycolate dehydrogenase activity
glcB, glcG, glcF, glcE, glcD -> Glycolate dehydrogenase activity, and Malate synthase
aceB, aceA, CAR00986.1, aceK, iclR -> Glyoxylate cycle, and Transcription regulator IclR, N-terminal
rpsB, rpsP, rpsO, rpsI, rpsK, fusA, rpsG, rpsL, rplA, rplJ, rplL -> Ribosomal subunit, and Ribosomal protein S5 domain 2-type fold, subgroup
ykgE, ykgF, ykgG, ydiH, ydiJ -> LUD domain, and Cysteine-rich domain
thrA, thrB, thrC, dapB, dapD, aroL, aroG, ybiB, ybiC, serC, aroA, aspC, pabC, trpA, trpB, trpC, trpD, trpE, ydiM, ydiN, ydiB, aroD, aroH, pabB, hisG, hisD, hisC, hisB, hisH, hisA, hisF, hisI, aroC, dapA, pheA, tyrA, aroF, argA, lysA, argG, argR, aroE, argD, pabA, aroB, aroK, asd, yhhY, dapF, metL, argE, argC, argB, argH, lysC, tyrB, serB -> Amino-acid biosynthesis, and Phenylalanine, tyrosine and tryptophan biosynthesis
thrA, thrB, thrC, dapB, dapD, ybiB, serC, pabC, trpA, trpB, trpC, trpD, trpE, pabB, hisG, hisD, hisC, hisB, hisH, hisA, hisF, hisI, dapA, argA, lysA, argG, argR, argD, pabA, asd, dapF, metL, argE, argC, argB, argH, lysC, serB -> Amino-acid biosynthesis, and Threonine biosynthetic process
thrA, thrB, thrC, dapB, dapD, dapA, argA, lysA, argG, argR, argD, asd, dapF, metL, argE, argC, argB, argH, lysC -> Lysine biosynthetic process, and Arginine biosynthesis
thrA, thrB, thrC, dapB, dapD, dapA, lysA, asd, dapF, metL, lysC -> Lysine biosynthetic process
thrA, thrB, thrC, asd, metL, lysC -> Threonine biosynthetic process
rpsB, rpsP, rpsI, rpsK, rpsG -> Small ribosomal subunit, and Ribosomal protein S5 domain 2-type fold, subgroup
dapB, dapD, dapA, lysA, dapF -> Lysine biosynthesis
argA, argG, argC, argB, argH -> Arginine biosynthesis
ybiB, pabC, trpA, trpB, trpC, trpD, trpE, pabB, hisG, hisD, hisC, hisB, hisH, hisA, hisF, hisI, pabA -> Histidine metabolism, and Tryptophan biosynthetic process
trpA, trpB, trpC, trpD, trpE, pabA -> Tryptophan biosynthetic process
hisG, hisD, hisC, hisB, hisI -> Histidine metabolism
aroL, aroG, ybiC, aroA, aspC, ydiM, ydiN, ydiB, aroD, aroH, aroC, pheA, tyrA, aroF, aroE, aroB, aroK, yhhY, tyrB -> Chorismate metabolic process, and Aspartate/other aminotransferase
aroL, aroG, aroA, ydiM, ydiN, ydiB, aroD, aroH, aroC, tyrA, aroF, aroE, aroB, aroK -> Chorismate biosynthetic process, and Chorismate mutase activity
aroL, aroA, aroC, aroE, aroB, aroK -> Chorismate biosynthetic process
ybiC, aspC, pheA, yhhY, tyrB -> Aspartate/other aminotransferase, and Chorismate mutase activity
leuD, leuC, leuB, leuA, ilvI, ilvH, poxB, ldhA, yeaU, dld, ilvN, ilvB, ilvG, ilvM, ilvE, ilvD, ilvA, ilvC -> Valine, leucine and isoleucine biosynthesis, and Ubiquinone binding
leuD, leuC, leuB, leuA, ilvI, ilvH, yeaU, ilvN, ilvB, ilvG, ilvM, ilvC -> C5-Branched dibasic acid metabolism, and Pyruvate carboxyltransferase
ilvI, ilvH, ilvN, ilvB, ilvC -> Acetolactate synthase activity
gloB, ycbL, ycdW, feaR, feaB, tynA, aldA, gloA, sdaA, hchA, dsdA, sdaB, CAR00072.1, yhaM, yhaO, tdcG, tdcF, tdcC, tdcB, tdcA, tdcR, yhaB, yhaC, CAR00085.1, gph -> Mixed, incl. Ammonia-lyase activity, and Methylglyoxal catabolic process to D-lactate via S-lactoyl-glutathione
gloB, ycbL, ycdW, feaR, feaB, tynA, aldA, gloA, sdaA, hchA, dsdA, sdaB, tdcG, gph -> Mixed, incl. Methylglyoxal catabolic process to D-lactate via S-lactoyl-glutathione, and L-serine ammonia-lyase activity
ycdW, aldA, sdaA, dsdA, sdaB, tdcG, gph -> Mixed, incl. L-serine ammonia-lyase activity, and Glyoxylate reductase activity
CAR00072.1, yhaM, yhaO, tdcF, tdcC, tdcB, tdcA, tdcR, yhaB, yhaC, CAR00085.1 -> Mixed, incl. L-threonine catabolic process to propionate, and Amino acid/polyamine transporter 2
tdcF, tdcC, tdcB, tdcA, tdcR -> L-threonine catabolic process to propionate, and Serine transport
lpd, pepD, proB, proA, proC, ybaS, ybaT, ybdK, lipA, lipB, ybgH, ybgI, ybgJ, ybgK, ybgL, nei, sucB, yliJ, pepN, putA, CAQ97924.1, putP, chaC, gadC, gadB, yneH, gst, btuE, gdhA, yfcF, pepB, gshA, gcvP, gcvH, gcvT, gshB, gss, gltD, ggt, gor, slp, yhiF, yhiD, hdeB, hdeA, hdeD, gadE, gadW, gadX, gadA, glnA, murI, pepA, lplA -> Mixed, incl. Glutathione metabolism, and Glutamine family amino acid metabolic process
lpd, proB, proA, proC, ybaS, ybaT, lipA, lipB, sucB, putA, CAQ97924.1, putP, gadC, gadB, yneH, gdhA, gcvP, gcvH, gcvT, gltD, slp, yhiF, yhiD, hdeB, hdeA, hdeD, gadE, gadW, gadX, gadA, glnA, murI, lplA -> Mixed, incl. Glutamine family amino acid metabolic process, and Protein lipoylation
lpd, proB, proA, proC, lipA, lipB, sucB, putA, CAQ97924.1, putP, gdhA, gcvP, gcvH, gcvT, gltD, glnA, lplA -> Mixed, incl. Proline metabolic process, and Protein lipoylation
lpd, lipA, lipB, sucB, gdhA, gcvP, gcvH, gcvT, gltD, glnA, lplA -> Mixed, incl. Protein lipoylation, and Glycine cleavage complex
lpd, sucB, gcvP, gcvH, gcvT -> Glycine cleavage complex, and Oxoglutarate dehydrogenase complex
